Pathway: Biotin metabolism - Cyanobacterium sp. HL-69
KEGG pathway cyl00780
Organism: Cyanobacterium sp. HL-69 (Prokaryotes > Bacteria > Cyanobacteriota > Cyanobacterium)
Derived from the reference map by orthology, which does not show that the pathway is active here.
Class: Metabolism > Metabolism of cofactors and vitamins

Biotin (vitamin H or vitamin B7) is the essential cofactor of biotin-dependent carboxylases, such as pyruvate carboxylase and acetyl-CoA carboxylase. Mammals cannot synthesize biotin, while in bacteria, fungi, and plants it is synthesized from pimelate thioester through different pathways. In E. coli and many organisms, pimelate thioester is derived from malonyl-ACP. The pathway starts with the methylation to malonyl-ACP methyl ester, followed by the fatty acid chain elongation cycle to form pimeloyl-ACP methyl ester, which is then demethylated to form pimeloyl-ACP. Pimeloyl-ACP is converted to biotin through the final four steps in the biotin bicyclic ring assembly, which are conserved among biotin-producing organisms. In B. subtilis, biotin is derived from pimeloyl-ACP formed by oxidative cleavage of long-chain acyl-ACPs. Some bacteria synthesize biotin from pimeloyl-CoA derived from pimelate. Biotin is covalently attached to biotin-dependent carboxylase by biotin protein ligase, also known as holocarboxylase synthase in mammals, to form an active holocarboxylase. After degradation of the biotinylated carboxylase into biocytin, it is further degraded by biotinidase to release free biotin, which is recycled in holocarboxylase synthesis. Biotin is catabolized by beta-oxidation of the valeric acid side chain or oxidation of sulfur in the heterocyclic ring.

Biotin biosynthesis, BioU pathway, pimeloyl-ACP/CoA => biotin (module M00950, complete in this genome):
Step 1: Pimeloyl-[acyl-carrier protein] => 8-Amino-7-oxononanoate. Pimeloyl-[acyl-carrier protein] + L-Alanine <=> 8-Amino-7-oxononanoate + Acyl-carrier protein + CO2 (R10124, EC 2.3.1.47). Catalysed by 8-amino-7-oxononanoate synthase: bioF (AA637_13510).
Step 2: New starting compound: Pimeloyl-CoA => 8-Amino-7-oxononanoate. Pimeloyl-CoA + L-Alanine <=> 8-Amino-7-oxononanoate + CoA + CO2 (R03210, EC 2.3.1.47). Catalysed by 8-amino-7-oxononanoate synthase: bioF.
Step 3: 8-Amino-7-oxononanoate => 8-Amino-7-(carboxyamino)nonanoate. 8-Amino-7-oxononanoate + Protein lysine + CO2 <=> 8-Amino-7-(carboxyamino)nonanoate + [Protein]-(S)-2-amino-6-oxohexanoate (R12935, EC 2.6.1.121). Catalysed by 8-amino-7-oxononanoate carboxylating dehydrogenase: AA637_13255.
Step 4: 8-Amino-7-(carboxyamino)nonanoate => Dethiobiotin. 8-Amino-7-(carboxyamino)nonanoate + ATP <=> Dethiobiotin + ADP + Orthophosphate (R12934, EC 6.3.3.3). Catalysed by dethiobiotin synthetase: bioD (AA637_08305).
Step 5: Dethiobiotin => Biotin. Dethiobiotin + Sulfur donor + 2 S-Adenosyl-L-methionine + 2 e- + 2 H+ <=> Biotin + 2 L-Methionine + 2 5'-Deoxyadenosine (R01078, EC 2.8.1.6). Catalysed by biotin synthase: bioB (AA637_00675).

Pimeloyl-ACP biosynthesis, BioC-BioH pathway, malonyl-ACP => pimeloyl-ACP (module M00572, partly present):
Step 1: Malonyl-[acyl-carrier protein] => Malonyl-[acp] methyl ester. Reaction R09543. No gene is listed for this step.
Step 2: Malonyl-[acp] methyl ester => 3-Ketoglutaryl-[acp] methyl ester. Malonyl-[acp] methyl ester + Malonyl-[acyl-carrier protein] <=> 3-Ketoglutaryl-[acp] methyl ester + CO2 + Acyl-carrier protein (R10115, EC 2.3.1.179). Catalysed by 3-oxoacyl-[acyl-carrier-protein] synthase II: fabF (AA637_07445), fabF-2 (AA637_10260).
Step 3: 3-Ketoglutaryl-[acp] methyl ester => 3-Hydroxyglutaryl-[acp] methyl ester. 3-Ketoglutaryl-[acp] methyl ester + NADPH + H+ <=> 3-Hydroxyglutaryl-[acp] methyl ester + NADP+ (R10116, EC 1.1.1.100). Catalysed by 3-oxoacyl-[acyl-carrier protein] reductase: fabG (AA637_14175).
Step 4: 3-Hydroxyglutaryl-[acp] methyl ester => Enoylglutaryl-[acp] methyl ester. 3-Hydroxyglutaryl-[acp] methyl ester <=> Enoylglutaryl-[acp] methyl ester + H2O (R10117, EC 4.2.1.59). Catalysed by 3-hydroxyacyl-[acyl-carrier-protein] dehydratase: fabZ (AA637_04495).
Step 5: Enoylglutaryl-[acp] methyl ester => Glutaryl-[acp] methyl ester. Enoylglutaryl-[acp] methyl ester + NADPH + H+ <=> Glutaryl-[acp] methyl ester + NADP+ (R10118, EC 1.3.1.10). Catalysed by enoyl-[acyl-carrier protein] reductase I: fabI (AA637_09035).
Step 6: Glutaryl-[acp] methyl ester => 3-Ketopimeloyl-[acp] methyl ester. Glutaryl-[acp] methyl ester + Malonyl-[acyl-carrier protein] <=> 3-Ketopimeloyl-[acp] methyl ester + CO2 + Acyl-carrier protein (R10119, EC 2.3.1.179). Catalysed by 3-oxoacyl-[acyl-carrier-protein] synthase II: fabF, fabF-2.
Step 7: 3-Ketopimeloyl-[acp] methyl ester => 3-Hydroxypimeloyl-[acp] methyl ester. 3-Ketopimeloyl-[acp] methyl ester + NADPH + H+ <=> 3-Hydroxypimeloyl-[acp] methyl ester + NADP+ (R10120, EC 1.1.1.100). Catalysed by 3-oxoacyl-[acyl-carrier protein] reductase: fabG.
Step 8: 3-Hydroxypimeloyl-[acp] methyl ester => Enoylpimeloyl-[acp] methyl ester. 3-Hydroxypimeloyl-[acp] methyl ester <=> Enoylpimeloyl-[acp] methyl ester + H2O (R10121, EC 4.2.1.59). Catalysed by 3-hydroxyacyl-[acyl-carrier-protein] dehydratase: fabZ.
Step 9: Enoylpimeloyl-[acp] methyl ester => Pimeloyl-[acyl-carrier protein] methyl ester. Enoylpimeloyl-[acp] methyl ester + NADPH + H+ <=> Pimeloyl-[acyl-carrier protein] methyl ester + NADP+ (R10122, EC 1.3.1.10). Catalysed by enoyl-[acyl-carrier protein] reductase I: fabI.
Step 10: Pimeloyl-[acyl-carrier protein] methyl ester => Pimeloyl-[acyl-carrier protein]. Reaction R09725. No gene is listed for this step.

Further reactions:
  7,8-Diaminononanoate => Dethiobiotin. ATP + 7,8-Diaminononanoate + CO2 <=> ADP + Orthophosphate + Dethiobiotin (R03182, EC 6.3.3.3). Catalysed by dethiobiotin synthetase: bioD.
  Biotin => Biotinyl-5'-AMP. ATP + Biotin <=> Diphosphate + Biotinyl-5'-AMP (R01074, EC 6.3.4.15). Catalysed by BirA family transcriptional regulator, biotin operon repressor / biotin---[acetyl-CoA-carboxylase] ligase: birA (AA637_06165).
  Biotinyl-5'-AMP => Holo-[carboxylase]. Biotinyl-5'-AMP + Apo-[carboxylase] <=> AMP + Holo-[carboxylase] (R05145, EC 6.3.4.15). Catalysed by BirA family transcriptional regulator, biotin operon repressor / biotin---[acetyl-CoA-carboxylase] ligase: birA.

Modules complete in this genome:
  Biotin biosynthesis, BioU pathway, pimeloyl-ACP/CoA => biotin (M00950)
